# Cell cycle organisation > mitosis and meiosis > meiotic recombination

Organism: Oryza sativa ssp. indica
Source: MapMan bin assignment (PLAZA 5.0)

Cell cycle organisation > mitosis and meiosis > meiotic recombination > meiotic initiation (8):
- OsR498G0305416300.01
- OsR498G0306678300.01
- OsR498G0306931400.01
- OsR498G0307338600.01
- OsR498G0713913000.01
- OsR498G0917770500.01
- OsR498G1018677700.01
- OsR498G1222072300.01

Cell cycle organisation > mitosis and meiosis > meiotic recombination > meiotic double strand break initiation (10):
- OsR498G1220799900.01
- OsR498G0202967700.01
- OsR498G0713601900.01
- OsR498G0815225400.01
- OsR498G0613282100.01
- OsR498G0307058500.01
- OsR498G0305085400.01
- OsR498G0202969700.01
- OsR498G0408220300.01
- OsR498G0816595900.01

Cell cycle organisation > mitosis and meiosis > meiotic recombination > meiotic double strand break processing (5):
OsR498G0203863600.01 OsR498G0409343500.01 OsR498G0612399800.01 OsR498G0612934500.01 OsR498G1018946300.01

Cell cycle organisation > mitosis and meiosis > meiotic recombination > DNA strand exchange (10):
OsR498G0100216000.01, OsR498G0204380600.01, OsR498G0205046800.01, OsR498G0101395400.01, OsR498G0100564400.01, OsR498G0305451300.01, OsR498G0509588100.01, OsR498G0204866800.01, OsR498G1119407800.01, OsR498G0916910400.01

Cell cycle organisation > mitosis and meiosis > meiotic recombination > meiotic crossover (24):
OsR498G0102491300.01, OsR498G0102690900.01, OsR498G0202836100.01, OsR498G0203284600.01, OsR498G0204325700.01, OsR498G0204405600.01, OsR498G0305219200.01, OsR498G0305280800.01, OsR498G0306813500.01, OsR498G0408438600.01, OsR498G0408463500.01, OsR498G0408603200.01, OsR498G0408677700.01, OsR498G0408766900.01, OsR498G0408774200.01, OsR498G0409380900.01, OsR498G0511109100.01, OsR498G0611698000.01, OsR498G0713539800.01, OsR498G0714321300.01, OsR498G0815025800.01, OsR498G0916832100.01, OsR498G0917816500.01, OsR498G1221499700.01

Cell cycle organisation > mitosis and meiosis > meiotic recombination > meiotic exit (2):
OsR498G0917875900.01, OsR498G0815115800.01

Identifier: 13.3.5
Parent bin: Cell cycle organisation > mitosis and meiosis
Child terms with annotated genes: Cell cycle organisation > mitosis and meiosis > meiotic recombination > meiotic initiation (8); Cell cycle organisation > mitosis and meiosis > meiotic recombination > meiotic double strand break initiation (10); Cell cycle organisation > mitosis and meiosis > meiotic recombination > meiotic double strand break processing (5); Cell cycle organisation > mitosis and meiosis > meiotic recombination > DNA strand exchange (10); Cell cycle organisation > mitosis and meiosis > meiotic recombination > meiotic crossover (24); Cell cycle organisation > mitosis and meiosis > meiotic recombination > meiotic exit (2)
